L-methionine biosynthesis via de novo pathway in Mycobacterium haemophilum

Class: Amino-acid biosynthesis. Proteins placed by automatic annotation (unreviewed entries).

Sub-pathway: L-homocysteine from O-succinyl-L-homoserine
Step 1 of 1. Genes: metZ (ABH38_06170, A0A0I9UA79)
  O-succinyl-L-homoserine + hydrogen sulfide = L-homocysteine + succinate [RHEA:27826]

Sub-pathway: L-homoserine from L-aspartate
Step 1 of 3: aspartate kinase (EC 2.7.2.4). Genes: ABH38_17270 (A0A0I9YL69)
  L-aspartate + ATP = 4-phospho-L-aspartate + ADP [RHEA:23776]
Step 2 of 3: aspartate-semialdehyde dehydrogenase (EC 1.2.1.11). Genes: asd (ABH38_17275, A0A0I9TFI0)
  L-aspartate 4-semialdehyde + phosphate + NADP(+) = 4-phospho-L-aspartate + NADPH + H(+) [RHEA:24284]
Step 3 of 3: homoserine dehydrogenase (EC 1.1.1.3). Genes: ABH38_06790 (A0A0I9UMM4)
  L-homoserine + NAD(+) = L-aspartate 4-semialdehyde + NADH + H(+) [RHEA:15757]
  L-homoserine + NADP(+) = L-aspartate 4-semialdehyde + NADPH + H(+) [RHEA:15761]

Sub-pathway: L-methionine from L-homocysteine (MetE route)
Step 1 of 1: 5-methyltetrahydropteroyltriglutamate--homocysteine S-methyltransferase (EC 2.1.1.14). Genes: metE (ABH38_07630, A0A0I9YD33)
  5-methyltetrahydropteroyltri-L-glutamate + L-homocysteine = tetrahydropteroyltri-L-glutamate + L-methionine [RHEA:21196]

Sub-pathway: L-methionine from L-homocysteine (MetH route)
Step 1 of 1: methionine synthase (EC 2.1.1.13). Genes: ABH38_18295 (A0A0I9TY33)
  (6S)-5-methyl-5,6,7,8-tetrahydrofolate + L-homocysteine = (6S)-5,6,7,8-tetrahydrofolate + L-methionine [RHEA:11172]

Sub-pathway: O-acetyl-L-homoserine from L-homoserine
Step 1 of 1: homoserine O-acetyltransferase (EC 2.3.1.31). Genes: metXA (ABH38_02420, A0A0I9V2L8)
  L-homoserine + acetyl-CoA = O-acetyl-L-homoserine + CoA [RHEA:13701]
